Glycine, serine and threonine metabolism - Delphinapterus leucas (beluga whale)
KEGG pathway dle00260
Organism: Delphinapterus leucas (beluga whale) (Eukaryotes > Animals > Mammals > Artiodactyla)
The steps and any description are KEGG's general ones. This genome's genes are matched to them by orthology.
Class: Metabolism > Amino acid metabolism

Serine biosynthesis, glycerate-3P => serine (module M00020, complete in this genome)
1) 3-Phospho-D-glycerate <=> 3-Phosphonooxypyruvate. 3-Phospho-D-glycerate + NAD+ <=> 3-Phosphonooxypyruvate + NADH + H+ (R01513, EC 1.1.1.95). Catalysed by D-3-phosphoglycerate dehydrogenase / 2-oxoglutarate reductase: PHGDH (111179962).
2) 3-Phosphonooxypyruvate <=> O-Phospho-L-serine. O-Phospho-L-serine + 2-Oxoglutarate <=> 3-Phosphonooxypyruvate + L-Glutamate (R04173, EC 2.6.1.52). Catalysed by phosphoserine aminotransferase: 111174568.
3) O-Phospho-L-serine => L-Serine. O-Phospho-L-serine + H2O <=> L-Serine + Orthophosphate (R00582, EC 3.1.3.3). Catalysed by phosphoserine phosphatase: PSPH (111182091).

Betaine biosynthesis, choline => betaine (module M00555, complete in this genome)
1) Choline => Betaine aldehyde. Choline + Acceptor <=> Betaine aldehyde + Reduced acceptor (R01025, EC 1.1.99.1). Catalysed by choline dehydrogenase: CHDH (111174279).
2) Betaine aldehyde => Betaine. Betaine aldehyde + NAD+ + H2O <=> Betaine + NADH + 2 H+ (R02565, EC 1.2.1.8). Catalysed by aldehyde dehydrogenase family 7 member A1: ALDH7A1 (111182376). Alternatively: Betaine aldehyde + NADP+ + H2O <=> Betaine + NADPH + 2 H+ (R02566, EC 1.2.1.8). Catalysed by aldehyde dehydrogenase family 7 member A1: ALDH7A1.

Glycine cleavage system (module M00621, complete in this genome)
1) Glycine + Lipoylprotein <=> [Protein]-S8-aminomethyldihydrolipoyllysine + CO2 (R03425, EC 1.4.4.2). Catalysed by glycine cleavage system P protein (glycine dehydrogenase): GLDC (111174662).
2) [Protein]-S8-aminomethyldihydrolipoyllysine + Tetrahydrofolate <=> Dihydrolipoylprotein + 5,10-Methylenetetrahydrofolate + Ammonia (R04125, EC 2.1.2.10). Catalysed by glycine cleavage system T protein (aminomethyltransferase): AMT (111174394).
3) Dihydrolipoylprotein => Lipoylprotein. Dihydrolipoylprotein + NAD+ <=> Lipoylprotein + NADH + H+ (R03815, EC 1.8.1.4). Catalysed by dihydrolipoyl dehydrogenase: DLD (111184473).
4) From the substrate of step 2: Glycine + Tetrahydrofolate => Ammonia + 5,10-Methylenetetrahydrofolate. Glycine + Tetrahydrofolate + NAD+ <=> 5,10-Methylenetetrahydrofolate + Ammonia + CO2 + NADH + H+ (R01221, EC 1.4.1.27). Catalysed by glycine cleavage system P protein (glycine dehydrogenase): GLDC; dihydrolipoyl dehydrogenase: DLD; glycine cleavage system T protein (aminomethyltransferase): AMT; glycine cleavage system H protein: 111166946, 111172699, 111179061, GCSH (111179469).

Betaine metabolism, animals, betaine => glycine (module M00974, complete in this genome)
1) Betaine => N,N-Dimethylglycine. Betaine + L-Homocysteine <=> N,N-Dimethylglycine + L-Methionine (R02821, EC 2.1.1.5). Catalysed by betaine-homocysteine S-methyltransferase: BHMT (111184957).
2) N,N-Dimethylglycine => Sarcosine. N,N-Dimethylglycine + Tetrahydrofolate + Electron-transferring flavoprotein <=> Sarcosine + 5,10-Methylenetetrahydrofolate + Reduced electron-transferring flavoprotein (R01565, EC 1.5.8.4). Catalysed by dimethylglycine dehydrogenase: DMGDH (111184963).
3) Sarcosine => Glycine. Sarcosine + Tetrahydrofolate + Electron-transferring flavoprotein <=> Glycine + 5,10-Methylenetetrahydrofolate + Reduced electron-transferring flavoprotein (R00611, EC 1.5.8.3). Catalysed by sarcosine dehydrogenase: SARDH (111177031).

Cysteine biosynthesis, homocysteine + serine => cysteine (module M00338, complete in this genome)
1) L-Serine + L-Homocysteine => L-Cystathionine. L-Serine + L-Homocysteine <=> L-Cystathionine + H2O (R01290, EC 4.2.1.22). Catalysed by cystathionine beta-synthase: CBS (111163819).
2) L-Cystathionine <=> L-Cysteine. L-Cystathionine + H2O <=> L-Cysteine + Ammonia + 2-Oxobutanoate (R01001, EC 4.4.1.1). Catalysed by cystathionine gamma-lyase: CTH (111178425).

Creatine pathway (module M00047, complete in this genome)
1) L-Arginine => Guanidinoacetate. L-Arginine + Glycine <=> L-Ornithine + Guanidinoacetate (R00565, EC 2.1.4.1). Catalysed by glycine amidinotransferase: GATM (111181639).
2) Guanidinoacetate => Creatine. S-Adenosyl-L-methionine + Guanidinoacetate <=> S-Adenosyl-L-homocysteine + Creatine (R01883, EC 2.1.1.2). Catalysed by guanidinoacetate N-methyltransferase: GAMT (111170486).
3) Creatine => Phosphocreatine. ATP + Creatine <=> ADP + Phosphocreatine (R01881, EC 2.7.3.2). Catalysed by creatine kinase: CKB (111176038), CKMT1B (111181669), CKMT2 (111184776); creatine kinase M-type: CKM (111180746).
4) Phosphocreatine => Creatinine. Phosphocreatine <=> Creatinine + Orthophosphate (R07420). Non-enzymatic.

Further reactions
Sarcosine => Glycine. Sarcosine + H2O + Oxygen <=> Glycine + Formaldehyde + Hydrogen peroxide (R00610, EC 1.5.3.1). Catalysed by sarcosine oxidase / L-pipecolate oxidase: PIPOX (111185986).
Glycine <=> L-Serine. 5,10-Methylenetetrahydrofolate + Glycine + H2O <=> Tetrahydrofolate + L-Serine (R00945, EC 2.1.2.1). Catalysed by glycine hydroxymethyltransferase: SHMT1 (111167765), SHMT2 (111173847).
L-Serine => Pyruvate. L-Serine <=> Pyruvate + Ammonia (R00220, EC 4.3.1.17, 4.3.1.19). Catalysed by L-serine/L-threonine ammonia-lyase: SDS (111162672), SDSL (111162775).
L-Threonine <=> Glycine. L-Threonine <=> Glycine + Acetaldehyde (R00751, EC 4.1.2.48). Catalysed by threonine aldolase: 111182759.
Glycine => Glyoxylate. Glycine + H2O + Oxygen <=> Glyoxylate + Ammonia + Hydrogen peroxide (R00366, EC 1.4.3.3). Catalysed by D-amino-acid oxidase: DAO (111162813).
Glycine <=> Sarcosine. S-Adenosyl-L-methionine + Glycine <=> S-Adenosyl-L-homocysteine + Sarcosine (R00367, EC 2.1.1.20). Catalysed by glycine N-methyltransferase: GNMT (111178834).
Glycine <=> L-2-Amino-3-oxobutanoic acid. Acetyl-CoA + Glycine <=> CoA + L-2-Amino-3-oxobutanoic acid (R00371, EC 2.3.1.29). Catalysed by glycine C-acetyltransferase: GCAT (111186380).
Aminoacetone => Methylglyoxal. Aminoacetone + H2O + Oxygen <=> Methylglyoxal + Ammonia + Hydrogen peroxide (R02529, EC 1.4.3.21, 1.4.3.4). Catalysed by monoamine oxidase: MAOB (111165532), MAOA (111165559); primary-amine oxidase: 111166274, AOC3 (111166362), AOC2 (111166377).
Glycine <=> Glyoxylate. Glycine + 2-Oxoglutarate <=> Glyoxylate + L-Glutamate (R00372, EC 2.6.1.44). Catalysed by alanine-glyoxylate transaminase / (R)-3-amino-2-methylpropionate-pyruvate transaminase: AGXT2 (111187642); alanine-glyoxylate transaminase / serine-glyoxylate transaminase / serine-pyruvate transaminase: AGXT (111172005).
Glycine => 5-Aminolevulinate. Succinyl-CoA + Glycine <=> 5-Aminolevulinate + CoA + CO2 (R00830, EC 2.3.1.37). Catalysed by 5-aminolevulinate synthase: ALAS2 (111169408), ALAS1 (111174319).
Glycine <=> L-Allothreonine. L-Allothreonine <=> Glycine + Acetaldehyde (R06171, EC 4.1.2.48). Catalysed by threonine aldolase: 111182759.
L-Threonine => 2-Oxobutanoate. L-Threonine <=> 2-Oxobutanoate + Ammonia (R00996, EC 4.3.1.19). Catalysed by L-serine/L-threonine ammonia-lyase: SDS, SDSL.
L-Threonine => L-2-Amino-3-oxobutanoic acid. L-Threonine + NAD+ <=> L-2-Amino-3-oxobutanoic acid + NADH + H+ (R01465, EC 1.1.1.103). Catalysed by threonine 3-dehydrogenase: 111185424.
L-Serine <=> Hydroxypyruvate. L-Serine + Pyruvate <=> Hydroxypyruvate + L-Alanine (R00585, EC 2.6.1.51). Catalysed by alanine-glyoxylate transaminase / serine-glyoxylate transaminase / serine-pyruvate transaminase: AGXT.
L-Serine <=> Glycine. L-Serine + Glyoxylate <=> Hydroxypyruvate + Glycine (R00588, EC 2.6.1.45). Catalysed by alanine-glyoxylate transaminase / serine-glyoxylate transaminase / serine-pyruvate transaminase: AGXT.
L-Serine <=> D-Serine (R00589, EC 5.1.1.18). Catalysed by serine racemase: SRR (111185868).
L-Serine => L-Cysteine. L-Serine + Hydrogen sulfide <=> L-Cysteine + H2O (R00891, EC 4.2.1.22). Catalysed by cystathionine beta-synthase: CBS.
D-Glycerate <=> Hydroxypyruvate. D-Glycerate + NAD+ <=> Hydroxypyruvate + NADH + H+ (R01388, EC 1.1.1.81). Catalysed by glyoxylate/hydroxypyruvate reductase: GRHPR (111187951).
D-Glycerate <=> Hydroxypyruvate. D-Glycerate + NADP+ <=> Hydroxypyruvate + NADPH + H+ (R01392, EC 1.1.1.79, 1.1.1.81). Catalysed by glyoxylate/hydroxypyruvate reductase: GRHPR.
D-Glycerate => 2-Phospho-D-glycerate. D-Glycerate + ATP <=> 2-Phospho-D-glycerate + ADP (R08572, EC 2.7.1.165). Catalysed by glycerate 2-kinase: GLYCTK (111174314).
2-Phospho-D-glycerate <=> 3-Phospho-D-glycerate (R01518, EC 5.4.2.11). Catalysed by 2,3-bisphosphoglycerate-dependent phosphoglycerate mutase: PGAM1 (111172444), PGAM2 (111184544); bisphosphoglycerate/phosphoglycerate mutase: BPGM (111178164), 111178314.

Modules complete in this genome
Serine biosynthesis, glycerate-3P => serine (M00020)
Cysteine biosynthesis, homocysteine + serine => cysteine (M00338)
Creatine pathway (M00047)
Betaine biosynthesis, choline => betaine (M00555)
Glycine cleavage system (M00621)
Betaine metabolism, animals, betaine => glycine (M00974)
